# Ribosome - Candidatus Thioglobus autotrophicus
KEGG pathway tho03010
Organism: Candidatus Thioglobus autotrophicus (Prokaryotes > Bacteria > other Gammaproteobacteria > Thioglobus)
Derived from the reference map by orthology, which does not show that the pathway is active here.
Class: Genetic Information Processing > Translation

[Genes]
  rpsA (SP60_07485): 30S ribosomal protein S1 [K02945]
  SP60_03915: 30S ribosomal protein S2 [K02967]
  SP60_05270: 30S ribosomal protein S3 [K02982]
  SP60_05360: 30S ribosomal protein S4 [K02986]
  SP60_05325: 30S ribosomal protein S5 [K02988]
  SP60_07060: 30S ribosomal protein S6 [K02990]
  SP60_05220: 30S ribosomal protein S7 [K02992]
  SP60_05310: 30S ribosomal protein S8 [K02994]
  SP60_02990: 30S ribosomal protein S9 [K02996]
  rpsJ (SP60_05235): 30S ribosomal protein S10 [K02946]
  SP60_05355: 30S ribosomal protein S11 [K02948]
  SP60_05215: 30S ribosomal protein S12 [K02950]
  SP60_05350: 30S ribosomal protein S13 [K02952]
  SP60_05305: 30S ribosomal protein S14 [K02954]
  SP60_05890: 30S ribosomal protein S15 [K02956]
  SP60_03260: 30S ribosomal protein S16 [K02959]
  SP60_05285: 30S ribosomal protein S17 [K02961]
  rpsR (SP60_07055): 30S ribosomal protein S18 [K02963]
  SP60_05260: 30S ribosomal protein S19 [K02965]
  SP60_06445: 30S ribosomal protein S20 [K02968]
  SP60_05375: 30S ribosomal protein S21 [K02970]
  SP60_06015: 50S ribosomal protein L1 [K02863]
  SP60_05255: 50S ribosomal protein L2 [K02886]
  SP60_05240: 50S ribosomal protein L3 [K02906]
  rplD (SP60_05245): 50S ribosomal protein L4 [K02926]
  SP60_05300: 50S ribosomal protein L5 [K02931]
  SP60_05315: 50S ribosomal protein L6 [K02933]
  rplL (SP60_06025): 50S ribosomal protein L7/L12 [K02935]
  rplI (SP60_07050): 50S ribosomal protein L9 [K02939]
  SP60_06020: 50S ribosomal protein L10 [K02864]
  SP60_06010: 50S ribosomal protein L11 [K02867]
  SP60_02995: 50S ribosomal protein L13 [K02871]
  SP60_05290: 50S ribosomal protein L14 [K02874]
  SP60_05335: 50S ribosomal protein L15 [K02876]
  SP60_05275: 50S ribosomal protein L16 [K02878]
  SP60_05370: 50S ribosomal protein L17 [K02879]
  SP60_05320: 50S ribosomal protein L18 [K02881]
  SP60_01880: 50S ribosomal protein L19 [K02884]
  rplT (SP60_07165): 50S ribosomal protein L20 [K02887]
  rplU (SP60_02640): 50S ribosomal protein L21 [K02888]
  SP60_05265: 50S ribosomal protein L22 [K02890]
  rplW (SP60_05250): 50S ribosomal protein L23 [K02892]
  rplX (SP60_05295): 50S ribosomal protein L24 [K02895]
  SP60_03890: 50S ribosomal protein L25 [K02897]
  rpmA (SP60_02635): 50S ribosomal protein L27 [K02899]
  rpmB (SP60_03280): 50S ribosomal protein L28 [K02902]
  SP60_05280: 50S ribosomal protein L29 [K02904]
  rpmD (SP60_05330): 50S ribosomal protein L30 [K02907]
  rpmE (SP60_03650): 50S ribosomal protein L31 [K02909]
  rpmF (SP60_00250): 50S ribosomal protein L32 [K02911]
  rpmG (SP60_03275): 50S ribosomal protein L33 [K02913]
  rpmH (SP60_03715): 50S ribosomal protein L34 [K02914]
  rpmJ (SP60_05345): 50S ribosomal protein L36 [K02919]
  SP60_03530: 16S ribosomal RNA [K01977]
  SP60_03515: 23S ribosomal RNA [K01980]
  SP60_03510: 5S ribosomal RNA [K01985]
